A KEGG organism pathway
Organism: Prunus avium (sweet cherry) (Eukaryotes > Plants > Eudicots > Rose family)
Genes are placed on KEGG's reference pathway by orthology. The organism may not use every step.

Genes:
- 110757073: transcription initiation factor IIA large subunit-like [K03122]
- 110772114: transcription initiation factor IIA subunit 2 [K03123]
- 110750262: transcription initiation factor IIB-like [K03124]
- 110750273: transcription initiation factor IIB-like [K03124]
- 110752055: transcription initiation factor IIB-like [K03124]
- PBRP (110765338): plant-specific TFIIB-related protein 1 [K03124]
- TFIIB (110767218): transcription initiation factor IIB [K03124]
- 110745330: TATA-box-binding protein 1-like [K03120]
- TBP2 (110759006): TATA-box-binding protein [K03120]
- 110754021: transcription initiation factor TFIID subunit 1-like [K03125; EC 2.3.1.48, 2.7.11.1]
- 110767034: LOW QUALITY PROTEIN: transcription initiation factor TFIID subunit 1-like [K03125; EC 2.3.1.48, 2.7.11.1]
- 110767045: transcription initiation factor TFIID subunit 1-like [K03125; EC 2.3.1.48, 2.7.11.1]
- TAF2 (110754081): transcription initiation factor TFIID subunit 2 [K03128]
- TAF7 (110763025): transcription initiation factor TFIID subunit 7 isoform X1 [K03132]
- TAF8 (110745220): transcription initiation factor TFIID subunit 8 [K14649]
- 110761479: transcription initiation factor TFIID subunit 8 [K14649]
- 110772174: transcription initiation factor TFIID subunit 8-like [K14649]
- TAFII15 (110749427): transcription initiation factor TFIID subunit 10 isoform X1 [K03134]
- TAF5 (110762668): transcription initiation factor TFIID subunit 5 [K03130]
- 110752233: transcription initiation factor TFIID subunit 4b-like isoform X1 [K03129]
- TAF4 (110766333): transcription initiation factor TFIID subunit 4b isoform X1 [K03129]
- EER4 (110744865): transcription initiation factor TFIID subunit 12b [K03126]
- TAF12 (110753557): transcription initiation factor TFIID subunit 12 [K03126]
- 110766651: transcription initiation factor TFIID subunit 6-like [K03131]
- 110772443: transcription initiation factor TFIID subunit 6 [K03131]
- 110768893: transcription initiation factor TFIID subunit 9-like [K03133]
- 110768902: transcription initiation factor TFIID subunit 9-like [K03133]
- TAF11 (110763648): transcription initiation factor TFIID subunit 11 [K03135]
- TAF13 (110765215): transcription initiation factor TFIID subunit 13 [K03127]
- 110750119: LOW QUALITY PROTEIN: transcription initiation factor IIE subunit alpha-like [K03136]
- 110754121: general transcription factor IIE subunit 1 [K03136]
- 110745640: transcription initiation factor IIE subunit beta-like [K03137]
- 110759185: transcription initiation factor IIE subunit beta-like isoform X1 [K03137]
- RAP74 (110764535): transcription initiation factor IIF subunit alpha isoform X1 [K03138]
- 110767951: general transcription factor IIF subunit 2 [K03139; EC 5.6.2.-]
- 110771582: transcription initiation factor IIF subunit beta [K03139; EC 5.6.2.-]
- 110765766: probable RNA polymerase II transcription factor [K03141]
- 110766149: probable RNA polymerase II transcription factor [K03141]
- GTF2H2 (110771269): general transcription factor IIH subunit 2-like [K03142]
- 110750614: RNA polymerase II transcription factor [K03143]
- 110766805: RNA polymerase II transcription factor [K03144]
- XPB1 (110762496): DNA repair helicase XPB1 [K10843; EC 5.6.2.4]
- UVH6 (110749841): DNA repair helicase XPD [K10844; EC 5.6.2.3]
- 110753654: RNA polymerase II transcription factor [K10845]
- CDKD1;3 (110747017): cyclin-dependent kinase D-3 [K02202; EC 2.7.11.22, 2.7.11.23]
- 110756952: uncharacterized protein LOC110756952 isoform X1 [K10842]
- CYCH;1 (110745961): cyclin-H1-1 [K06634]

This pathway is Basal transcription factors - Prunus avium (sweet cherry).
KEGG pathway pavi03022
Class: Genetic Information Processing > Transcription

Related pathways:
- RNA polymerase; Nucleotide excision repair
